Organism: Tripterygium wilfordii
Source: MapMan bin assignment (PLAZA 5.0)

Component TRAPPC8/TRS85 (2):
TWI74G0412, TWI77G0878

Component TRAPPC11 (1):
TWI73G0718

Component TRAPPC12 (2):
TWI74G1358, TWI77G0511

MapMan bin: Vesicle trafficking > post-Golgi trafficking > vesicle tethering > TRAPP-III-complex-specific components
Identifier: 22.3.4.7
Parent bin: Vesicle trafficking > post-Golgi trafficking > vesicle tethering
Child terms with annotated genes: Vesicle trafficking > post-Golgi trafficking > vesicle tethering > TRAPP-III-complex-specific components > component TRAPPC8/TRS85 (2); Vesicle trafficking > post-Golgi trafficking > vesicle tethering > TRAPP-III-complex-specific components > component TRAPPC11 (1); Vesicle trafficking > post-Golgi trafficking > vesicle tethering > TRAPP-III-complex-specific components > component TRAPPC12 (2)
